Organism: Mus musculus (translated from human by orthology)
Modification: phosphorylation
Evidence: text mining, prediction, high-throughput screens or automatic expansion of pathway diagrams; not curated as such by hand; the effect may be indirect

Proteins and sites reported downstream:
Becn1: Ser91 [REACH; PMID 28238651, 30397185]
Dnm1l: Ser616 [REACH; PMID 30511961]; Ser622 [REACH; PMID 30511961]
Dvl2: Ser254 [Sparser; PMID 30497781]
Exoc7: Ser47 [REACH, Sparser; PMID 31913283]; Ser59 [REACH, Sparser; PMID 31913283]; Ser89 [REACH, Sparser; PMID 31913283]
Fundc1: Ser13 [REACH; PMID 32587855]
Lars1: Ser393 [Sparser; PMID 33419045]; Ser720 [Sparser; PMID 33419045]
Mtor: Ser2448 [REACH; PMID 31983283]
Pikfyve: Ser1548 [REACH; PMID 34107300, 34369843, 34382905]
Rab9a: Ser179 [REACH, Sparser; PMID 30511961, 30667375, 32033142, 32302592, 32406208]
Sec23a: Ser312 [Sparser; PMID 33511128]
Sqstm1: Ser409 [REACH, Sparser; PMID 27404485, 27846364, 29930914, 30499183, 32272761, 32708719, 33397898]
Tbk1: Ser172 [REACH, Sparser; PMID 29425491]
[this protein]: Ser317 [REACH, Sparser; PMID 26440941, 28401008]; Ser555 [REACH; PMID 31208283]; Ser757 [REACH; PMID 27015562, 28401008, 31208283, 32693121]

Upstream protein: Ulk1